# Phenylalanine, tyrosine and tryptophan biosynthesis - Duffyella gerundensis
KEGG pathway ege00400
Organism: Duffyella gerundensis (Prokaryotes > Bacteria > Enterobacteria > Duffyella)
The steps and any description are KEGG's general ones. This genome's genes are matched to them by orthology.
Class: Metabolism > Amino acid metabolism

Shikimate pathway, phosphoenolpyruvate + erythrose-4P => chorismate (module M00022, complete in this genome)
Step 1: Phosphoenolpyruvate + D-Erythrose 4-phosphate => 2-Dehydro-3-deoxy-D-arabino-heptonate 7-phosphate. Phosphoenolpyruvate + D-Erythrose 4-phosphate + H2O <=> 2-Dehydro-3-deoxy-D-arabino-heptonate 7-phosphate + Orthophosphate (R01826, EC 2.5.1.54). Catalysed by 3-deoxy-7-phosphoheptulonate synthase: aroG (EM595_1138), aroH (EM595_1675), aroF (EM595_2774).
Step 2: 2-Dehydro-3-deoxy-D-arabino-heptonate 7-phosphate => 3-Dehydroquinate. 2-Dehydro-3-deoxy-D-arabino-heptonate 7-phosphate <=> 3-Dehydroquinate + Orthophosphate (R03083, EC 4.2.3.4). Catalysed by 3-dehydroquinate synthase: aroB (EM595_0327).
Step 3: 3-Dehydroquinate <=> 3-Dehydroshikimate. 3-Dehydroquinate <=> 3-Dehydroshikimate + H2O (R03084, EC 4.2.1.10). Catalysed by 3-dehydroquinate dehydratase II: aroQ (EM595_0421).
Step 4: 3-Dehydroshikimate <=> Shikimate. Shikimate + NADP+ <=> 3-Dehydroshikimate + NADPH + H+ (R02413, EC 1.1.1.25). Catalysed by shikimate dehydrogenase: aroE (EM595_0404).
Step 5: Shikimate => Shikimate 3-phosphate. ATP + Shikimate <=> ADP + Shikimate 3-phosphate (R02412, EC 2.7.1.71). Catalysed by shikimate kinase: aroK (EM595_0326), aroL (EM595_0923).
Step 6: Shikimate 3-phosphate <=> 5-O-(1-Carboxyvinyl)-3-phosphoshikimate. Phosphoenolpyruvate + Shikimate 3-phosphate <=> Orthophosphate + 5-O-(1-Carboxyvinyl)-3-phosphoshikimate (R03460, EC 2.5.1.19). Catalysed by 3-phosphoshikimate 1-carboxyvinyltransferase: aroA (EM595_1287).
Step 7: 5-O-(1-Carboxyvinyl)-3-phosphoshikimate => Chorismate. 5-O-(1-Carboxyvinyl)-3-phosphoshikimate <=> Chorismate + Orthophosphate (R01714, EC 4.2.3.5). Catalysed by chorismate synthase: aroC (EM595_2551).

Tryptophan biosynthesis, chorismate => tryptophan (module M00023, complete in this genome)
Step 1: Chorismate => Anthranilate. Chorismate + Ammonia <=> Anthranilate + Pyruvate + H2O (R00985, EC 4.1.3.27). Catalysed by anthranilate synthase component I: trpE (EM595_1961); anthranilate synthase component II: trpG (EM595_1962). Alternatively: Chorismate + L-Glutamine <=> Anthranilate + Pyruvate + L-Glutamate (R00986, EC 4.1.3.27). Catalysed by anthranilate synthase component I: trpE; anthranilate synthase component II: trpG.
Step 2: Anthranilate <=> N-(5-Phospho-D-ribosyl)anthranilate. N-(5-Phospho-D-ribosyl)anthranilate + Diphosphate <=> Anthranilate + 5-Phospho-alpha-D-ribose 1-diphosphate (R01073, EC 2.4.2.18). Catalysed by anthranilate phosphoribosyltransferase: trpD (EM595_1963).
Step 3: N-(5-Phospho-D-ribosyl)anthranilate <=> 1-(2-Carboxyphenylamino)-1-deoxy-D-ribulose 5-phosphate (R03509, EC 5.3.1.24). Catalysed by indole-3-glycerol phosphate synthase / phosphoribosylanthranilate isomerase: trpC (EM595_1964).
Step 4: 1-(2-Carboxyphenylamino)-1-deoxy-D-ribulose 5-phosphate <=> Indoleglycerol phosphate. 1-(2-Carboxyphenylamino)-1-deoxy-D-ribulose 5-phosphate <=> Indoleglycerol phosphate + CO2 + H2O (R03508, EC 4.1.1.48). Catalysed by indole-3-glycerol phosphate synthase / phosphoribosylanthranilate isomerase: trpC.
Step 5: Indoleglycerol phosphate <=> L-Tryptophan. L-Serine + Indoleglycerol phosphate <=> L-Tryptophan + D-Glyceraldehyde 3-phosphate + H2O (R02722, EC 4.2.1.20). Catalysed by tryptophan synthase alpha chain: trpA (EM595_1966); tryptophan synthase beta chain: trpB (EM595_1965).

Phenylalanine biosynthesis, chorismate => phenylpyruvate => phenylalanine (module M00024, complete in this genome)
Step 1: Chorismate <=> Prephenate (R01715, EC 5.4.99.5). Catalysed by chorismate mutase: EM595_1043; chorismate mutase / prephenate dehydratase: pheA (EM595_2772); chorismate mutase / prephenate dehydrogenase: tyrA (EM595_2773).
Step 2: Prephenate => Phenylpyruvate. Prephenate <=> Phenylpyruvate + H2O + CO2 (R01373, EC 4.2.1.51, 4.2.1.91). Catalysed by cyclohexadienyl dehydratase: pheC (EM595_0552); chorismate mutase / prephenate dehydratase: pheA.
Step 3: Phenylpyruvate <=> L-Phenylalanine. L-Phenylalanine + 2-Oxoglutarate <=> Phenylpyruvate + L-Glutamate (R00694, EC 2.6.1.1, 2.6.1.57, 2.6.1.9). Catalysed by aspartate aminotransferase: aspC (EM595_1307); histidinol-phosphate aminotransferase: hisC (EM595_2356); aromatic-amino-acid transaminase: tyrB (EM595_3190).

Tyrosine biosynthesis, chorismate => HPP => tyrosine (module M00025, complete in this genome)
Step 1: Chorismate <=> Prephenate. Reaction R01715 (EM595_1043, pheA, tyrA), as in step 1 of module M00024.
Step 2: Prephenate <=> 3-(4-Hydroxyphenyl)pyruvate. Prephenate + NAD+ <=> 3-(4-Hydroxyphenyl)pyruvate + CO2 + NADH + H+ (R01728, EC 1.3.1.12). Catalysed by chorismate mutase / prephenate dehydrogenase: tyrA.
Step 3: 3-(4-Hydroxyphenyl)pyruvate <=> L-Tyrosine. L-Tyrosine + 2-Oxoglutarate <=> 3-(4-Hydroxyphenyl)pyruvate + L-Glutamate (R00734, EC 2.6.1.1, 2.6.1.57, 2.6.1.9). Catalysed by aspartate aminotransferase: aspC; histidinol-phosphate aminotransferase: hisC; aromatic-amino-acid transaminase: tyrB.

Further reactions
  Prephenate => L-Arogenate. Oxaloacetate + L-Arogenate <=> L-Aspartate + Prephenate (R01731, EC 2.6.1.57). Catalysed by aromatic-amino-acid transaminase: tyrB.
  L-Arogenate => L-Phenylalanine. L-Arogenate <=> L-Phenylalanine + H2O + CO2 (R00691, EC 4.2.1.51, 4.2.1.91). Catalysed by cyclohexadienyl dehydratase: pheC; chorismate mutase / prephenate dehydratase: pheA.
  Shikimate <=> 3-Dehydroshikimate. Shikimate + PQQ <=> 3-Dehydroshikimate + PQQH2 (R02415, EC 1.1.5.8). Catalysed by quinate dehydrogenase (quinone): quiA (EM595_2669).
  Indoleglycerol phosphate <=> Indole. Indoleglycerol phosphate <=> Indole + D-Glyceraldehyde 3-phosphate (R02340, EC 4.2.1.20). Catalysed by tryptophan synthase alpha chain: trpA; tryptophan synthase beta chain: trpB.
  Indole => L-Tryptophan. L-Serine + Indole <=> L-Tryptophan + H2O (R00674, EC 4.2.1.20). Catalysed by tryptophan synthase alpha chain: trpA; tryptophan synthase beta chain: trpB.
  Quinate <=> 3-Dehydroquinate. Quinate + PQQ <=> PQQH2 + 3-Dehydroquinate (R01873, EC 1.1.5.8). Catalysed by quinate dehydrogenase (quinone): quiA.

Modules complete in this genome
  Shikimate pathway, phosphoenolpyruvate + erythrose-4P => chorismate (M00022)
  Tryptophan biosynthesis, chorismate => tryptophan (M00023)
  Phenylalanine biosynthesis, chorismate => phenylpyruvate => phenylalanine (M00024)
  Tyrosine biosynthesis, chorismate => HPP => tyrosine (M00025)
